Acetyl-CoA biosynthesis in Caviibacterium pharyngocola

Class: Metabolic intermediate biosynthesis. Proteins placed by automatic annotation (unreviewed entries).

Sub-pathway: acetyl-CoA from acetate
Step 1 of 2: acetate kinase (EC 2.7.2.1). Genes: ackA (CVP04_07950, A0A2M8RV22)
  acetate + ATP = acetyl phosphate + ADP [RHEA:11352]
Step 2 of 2: phosphate acetyltransferase (EC 2.3.1.8). Genes: CVP04_07955 (A0A2M8RV03)
  acetyl-CoA + phosphate = acetyl phosphate + CoA [RHEA:19521]
